A KEGG organism pathway
Organism: Vagococcus carniphilus (Prokaryotes > Bacteria > Bacilli > Vagococcus)
Genes are placed on KEGG's reference pathway by orthology. The organism may not use every step.

## Reactions
3-Hydroxy-L-kynurenine => 3-Hydroxyanthranilate. 3-Hydroxy-L-kynurenine + H2O <=> 3-Hydroxyanthranilate + L-Alanine (R02668, EC 3.7.1.3). Catalysed by kynureninase: kynU (H9L18_05750).
Indole-3-acetaldehyde => Indole-3-acetate. Indole-3-acetaldehyde + NAD+ + H2O <=> Indole-3-acetate + NADH + H+ (R02678, EC 1.2.1.3). Catalysed by aldehyde dehydrogenase (NAD+): H9L18_05675, H9L18_06680.
(Indol-3-yl)acetamide => Indole-3-acetate. (Indol-3-yl)acetamide + H2O <=> Indole-3-acetate + Ammonia (R03096, EC 3.5.1.4). Catalysed by amidase: H9L18_07105, H9L18_12135.
L-Formylkynurenine => Formylanthranilate. L-Formylkynurenine + H2O <=> Formylanthranilate + L-Alanine (R03936, EC 3.7.1.3). Catalysed by kynureninase: kynU.
L-Kynurenine => Anthranilate. L-Kynurenine + H2O <=> Anthranilate + L-Alanine (R00987, EC 3.7.1.3). Catalysed by kynureninase: kynU.
2-Oxoadipate => Glutaryl-CoA. 2-Oxoadipate + CoA + NAD+ <=> Glutaryl-CoA + CO2 + NADH + H+ (R01933, EC 1.2.1.-). Catalysed by dihydrolipoyl dehydrogenase: lpdA (H9L18_04705), lpdA (H9L18_06100), lpdA (H9L18_10275).
Acetoacetyl-CoA => Acetyl-CoA. 2 Acetyl-CoA <=> CoA + Acetoacetyl-CoA (R00238, EC 2.3.1.9). Catalysed by acetyl-CoA C-acetyltransferase: H9L18_06285, H9L18_10310.
5-Hydroxyindoleacetaldehyde => 5-Hydroxyindoleacetate. 5-Hydroxyindoleacetaldehyde + NAD+ + H2O <=> 5-Hydroxyindoleacetate + H+ + NADH (R04903, EC 1.2.1.3). Catalysed by aldehyde dehydrogenase (NAD+): H9L18_05675, H9L18_06680.

## Compounds on the reference map, across all species
Acetyl-CoA; L-Tryptophan; Anthranilate; 2-Oxoadipate; L-Kynurenine; Indolepyruvate; Acetoacetyl-CoA; Tryptamine; Indole; Glutaryl-CoA; 3-Hydroxyanthranilate; Indole-3-acetaldehyde; 5-Hydroxy-L-tryptophan; Serotonin; Crotonoyl-CoA; Indole-3-acetate; Indole-3-ethanol; N-Acetylserotonin; 7,8-Dihydroxykynurenate; (S)-3-Hydroxybutanoyl-CoA; 7,8-Dihydro-7,8-dihydroxykynurenate; 4-(2-Aminophenyl)-2,4-dioxobutanoate; Melatonin; 4-Hydroxy-2-quinolinecarboxylic acid; 2-Aminophenol; 2-Aminophenoxazin-3-one; N-Acetylisatin; 2-Aminomuconate; N-Acetylindoxyl; Xanthurenic acid; (Indol-3-yl)acetamide; L-Formylkynurenine; 2,3-Dihydroxyindole; Indole-3-acetaldehyde oxime; 3-Indoleacetonitrile; 3-Hydroxy-L-kynurenine; (Indol-3-yl)glycolaldehyde; gamma-Oxalocrotonate; 2-Formylaminobenzaldehyde; Quinolinate; 2-Aminomuconate semialdehyde; 2-Amino-3-carboxymuconate semialdehyde; 5-Hydroxyindoleacetaldehyde; 5-Hydroxyindoleacetate; 3-Hydroxykynurenamine; 4,8-Dihydroxyquinoline; 5-Hydroxykynurenamine; 4,6-Dihydroxyquinoline; Cinnavalininate; 5-(3'-Carboxy-3'-oxopropenyl)-4,6-dihydroxypicolinate; Formyl-N-acetyl-5-methoxykynurenamine; 6-Hydroxymelatonin; 3-Methylindolepyruvate; 4-(2-Amino-3-hydroxyphenyl)-2,4-dioxobutanoate; 5-Hydroxyindolepyruvate; Formyl-5-hydroxykynurenamine; 5-Hydroxy-N-formylkynurenine; 5-Hydroxykynurenine; 4-(2-Amino-5-hydroxyphenyl)-2,4-dioxobutanoate; Formylanthranilate; 5-(2'-Formylethyl)-4,6-dihydroxypicolinate; 5-(2'-Carboxyethyl)-4,6-dihydroxypicolinate; 5-(3'-Carboxy-3'-oxopropyl)-4,6-dihydroxypicolinate; Indoxyl; 5-Methoxytryptamine; 5-Methoxyindoleacetate; 6-Hydroxykynurenate; 8-Methoxykynurenate; 3-Methoxyanthranilate; 5-Hydroxyindoleacetylglycine; 3-Methyldioxyindole; 2-Formaminobenzoylacetate; Glucobrassicin; N-Methylserotonin; N-Methyltryptamine; Skatole; Picolinic acid; Indolylmethylthiohydroximate; Indolylmethyl-desulfoglucosinolate; S-(Indolylmethylthiohydroximoyl)-L-cysteine; N-Hydroxyl-tryptamine; (R)-(Indol-3-yl)lactate; 2-Oxoindole-3-acetate; Didemethylasterriquinone D

The pathway described above: Tryptophan metabolism - Vagococcus carniphilus
KEGG pathway vcp00380
Class: Metabolism > Amino acid metabolism

## Related pathways
Glycolysis / Gluconeogenesis; Benzoate degradation; Phenylalanine, tyrosine and tryptophan biosynthesis; Aminobenzoate degradation; Nicotinate and nicotinamide metabolism
